Ubiquinone and other terpenoid-quinone biosynthesis - Aerococcus urinaeequi
KEGG pathway aui00130
Organism: Aerococcus urinaeequi (Prokaryotes > Bacteria > Bacilli > Aerococcus)
Genes are placed on KEGG's reference pathway by orthology. The organism may not use every step.
Class: Metabolism > Metabolism of cofactors and vitamins

Ubiquinone (UQ), also called coenzyme Q, and plastoquinone (PQ) are electron carriers in oxidative phosphorylation and photosynthesis, respectively. The quinoid nucleus of ubiquinone is derived from the shikimate pathway; 4-hydroxybenzoate is directly formed from chorismate in bacteria, while it can be formed from either chorismate or tyrosine in yeast. The following biosynthesis of terpenoid moiety involves reactions of prenylation, decarboxylation, and three hydroxylations alternating with three methylations. The order of these reactions are somewhat different between bacteria and yeast. Phylloquinone (vitamin K1), menaquinone (vitamin K2), and tocopherol (vitamin E) are fat-soluble vitamins. Phylloquinone is a compound present in all photosynthetic plants serving as a cofactor for photosystem I-mediated electron transport. Menaquinone is an obligatory component of the electron-transfer pathway in bacteria.

Reactions:
  Phylloquinone => Phylloquinol. Phylloquinone + NADH + H+ <=> Phylloquinol + NAD+ (R03816, EC 1.6.5.2). Catalysed by NAD(P)H dehydrogenase (quinone): APT62_01555.
  Menaquinone => Menaquinol. Menaquinone + H+ + NADH <=> Menaquinol + NAD+ (R02964, EC 1.6.5.2). Catalysed by NAD(P)H dehydrogenase (quinone): APT62_01555.
